Organism: Anoxybacteroides amylolyticum. Proteins placed by automatic annotation (unreviewed entries).

Sub-pathway: spermidine from putrescine
Step 1 of 1: spermidine synthase (EC 2.5.1.16). Genes: speE (GFC30_320, A0A160F3R5), speE (GFC30_2061, A0A160F757)
  S-adenosyl 3-(methylsulfanyl)propylamine + putrescine = S-methyl-5'-thioadenosine + spermidine + H(+) [RHEA:12721]

Pathway: spermidine biosynthesis (amine and polyamine biosynthesis) in Anoxybacteroides amylolyticum.
